MapMan bin: Chromatin organisation > post-translational histone modification > histone deacetylation > SIRTUIN histone deacetylase
Species: Citrus clementina
Database: MapMan bin assignment (PLAZA 5.0)
Identifier: 12.3.2.3
Parent bin: Chromatin organisation > post-translational histone modification > histone deacetylation

Genes assigned to this bin (3):
- LOC18041128 (NAD-dependent protein deacylase SRT2)
- LOC18052220 (NAD-dependent protein deacetylase SRT1)
- LOC18055142 (NAD-dependent protein deacetylase SRT1)
